Glycerol degradation via glycerol kinase pathway in Blastococcus tunisiensis

Class: Polyol metabolism. Proteins placed by automatic annotation (unreviewed entries).

Sub-pathway: sn-glycerol 3-phosphate from glycerol
Step 1 of 1: glycerol kinase (EC 2.7.1.30). Genes: glpK (SAMN05216574_10664, A0A1I2DNP7)
  glycerol + ATP = sn-glycerol 3-phosphate + ADP + H(+) [RHEA:21644]
